DTDP-L-rhamnose biosynthesis in Leptospira kirschneri str. 200802841

Class: Carbohydrate biosynthesis. Proteins placed by automatic annotation (unreviewed entries).

Member: dTDP-4-dehydrorhamnose 3,5-epimerase (EC 5.1.3.13). Genes: rfbC (LEP1GSC131_0474, A0A828Y6W1)
  dTDP-4-dehydro-6-deoxy-alpha-D-glucose = dTDP-4-dehydro-beta-L-rhamnose [RHEA:16969]
Member: dTDP-4-dehydrorhamnose reductase (EC 1.1.1.133). Genes: rfbD (LEP1GSC131_0473, A0A828Y5I0)
  dTDP-beta-L-rhamnose + NADP(+) = dTDP-4-dehydro-beta-L-rhamnose + NADPH + H(+) [RHEA:21796]
